Chromatin organisation > post-translational histone modification > histone acetylation > NuA4 histone acetyltransferase complex > Piccolo module > component EAF6
Quercus lobata, MapMan bin assignment (PLAZA 5.0)

Identifier: 12.3.1.1.1.2
Parent bin: Chromatin organisation > post-translational histone modification > histone acetylation > NuA4 histone acetyltransferase complex > Piccolo module

Genes assigned to this bin (2):
- LOC115959246 (chromatin modification-related protein MEAF6-like)
- LOC115993701 (chromatin modification-related protein eaf6-like)
